Erythritol degradation in Paracoccus isoporae

Class: Carbohydrate metabolism. Proteins placed by automatic annotation (unreviewed entries).

Member: L-erythrulose-1-phosphate isomerase (EC 5.3.1.33). Genes: tpiA (SAMN05421538_10549, A0A1G7BCA9)
  L-erythrulose 1-phosphate = D-erythrulose 4-phosphate [RHEA:49588]
